Ammonia assimilation cycle

Organism: Arachis hypogaea
Source: Plant Reactome R-AHY-1119443; GO: ammonia assimilation cycle (GO:0019676)

Inferred computationally, by protein orthology, from the curated rice pathway; names of forms and residue numbers follow that pathway's proteins.

Part of: Inorganic nutrients metabolism

Steps, following the curated links (steps without a link are placed after those that make their inputs):

1. Formation of L-Gln from L-Glu in plastid
Reaction: ATP + L-Glu + NH3 -> ADP + L-Gln + Pi
Compartment: plastid stroma
Catalysed by: Homologues of glutamate-ammonia ligase, glutamine synthetase activity (EC 6.3.1.2)
Where:
  L-Glu = L-glutamate(1-)
  L-Gln = L-glutamine zwitterion
  Homologues of glutamate-ammonia ligase = any of arahy.Tifrunner.gnm2.ann2.Ah14g050000, arahy.Tifrunner.gnm2.ann2.Ah11g413100, LOC112705234, arahy.Tifrunner.gnm2.ann2.Ah04g035300
Next: step 2

2. Conversion of L-Gln to L-Glu catalyzed by NADH-GOGAT
Reaction: NADH + H+ + 2OG + L-Gln -> NAD+ + L-Glu
Compartment: plastid stroma
Catalysed by: Homologues of glutamate synthase (NADH) [chloroplast stroma], glutamate synthase (NADH) activity (EC 1.4.1.14)
Where:
  2OG = 2-oxoglutarate(2-)
  Homologues of glutamate synthase (NADH) = any of LOC112765389, LOC112755343, LOC112705922, LOC112697424

3. Formation of L-Gln from L-Glu in cytosol
Reaction: NH3 + ATP + L-Glu -> ADP + L-Gln + Pi
Compartment: cytosol
Catalysed by: glutamate-ammonia ligase, glutamine synthetase activity (EC 6.3.1.2)
Where:
  glutamate-ammonia ligase = any of arahy.Tifrunner.gnm2.ann2.Ah09g058700, Homologues of glutamate-ammonia ligase
Leads on, in another pathway, to: glutamate synthesis (NADH dependent) plastidic (in Glutamate biosynthesis IV)

Genes (11): LOC112697424, LOC112705234, LOC112705922, LOC112733725, LOC112755343, LOC112765389, LOC112791650, arahy.Tifrunner.gnm2.ann2.Ah04g035300, arahy.Tifrunner.gnm2.ann2.Ah09g058700, arahy.Tifrunner.gnm2.ann2.Ah11g413100, arahy.Tifrunner.gnm2.ann2.Ah14g050000